MapMan bin: Coenzyme metabolism > chlorophyll metabolism > chlorophyll catabolism > PAO-phyllobilin pathway > magnesium dechelatase *(SGR)
Species: Solanum tuberosum
Database: MapMan bin assignment (Mercator4 v7, UniTato)
Identifier: 7.15.3.3.1
Parent bin: Coenzyme metabolism > chlorophyll metabolism > chlorophyll catabolism > PAO-phyllobilin pathway

Genes assigned to this bin (4):
- Soltu.DM.04G025080
- Soltu.DM.08G026750
- Soltu.DM.12G007710
- Soltu.DM.12G007750
